2739433.3 (emmamglass/ProbioticsAndWomensHealth): Nicotinate and nicotinamide metabolism
Organism: Erythrobacter mangrovi
16 reactions and 26 genes.
The model file names no subsystems; reactions are grouped by the subsystem or pathway that their identifiers have in BiGG, VMH, KEGG or MetaCyc, so a group may be only a fragment of its pathway.
The model names genes by KEGG entries, such as emv:HQR01_00790. These are probably homologs, not this organism's own genes.

reaction | equation | compartment | EC | gene rule | PMID
rxn32580_c: Nad(P)(+) Transhydrogenase (B-Specific) | NAD + NADPH <=> NADH + NADP | cytosol | 1.6.1.1, 1.6.1.2, 1.6.1.3 | emv:HQR01_00790 or emv:HQR01_00795 or emv:HQR01_00785 | -
rxn20003_c: L-Aspartate Oxidase | O2 + L-Aspartate => Iminoaspartate + H2O2 | cytosol | 1.4.3.16 | emv:HQR01_04445 | -
rxn20661_c: Quinolinate Synthase | Glycerone-phosphate + Iminoaspartate => 2 H2O + Phosphate + H+ + Quinolinate | cytosol | 2.5.1.72 | emv:HQR01_12160 or saga:M5M_19155 | -
rxn38696_c: Rxnbwi-19.X | ATP + NAD <=> NADP + ADP + H+ | cytosol | 2.7.1.23 | emv:HQR01_08500 or afs:AFR_33235 | -
rxn38181_c: NAD diphosphatase | H2O + NAD => AMP + 2 H+ + Nicotinamide ribonucleotide | cytosol | 3.6.1.22, 3.6.1.9 | mpa:MAP_3299c or emv:HQR01_09615 or emv:HQR01_02190 | -
rxn35311_c: Atp:Nicotinamide-Nucleotide Adenylyltransferase, Nucleus | Nicotinamide ribonucleotide + ATP <=> NAD + PPi | cytosol | 2.7.7.1, 2.7.7.18 | emv:HQR01_13270 or emv:HQR01_05890 or gdj:Gdia_1083 | -
rxn01671_c: ATP:N-ribosylnicotinamide 5'-phosphotransferase | N-Ribosylnicotinamide + ATP <=> ADP + H+ + Nicotinamide ribonucleotide | cytosol | 2.7.1.22 | emv:HQR01_13270 | -
rxn30860_c: Nicotinamide ribonucleotide phosphohydrolase | H2O + Nicotinamide ribonucleotide <=> Phosphate + N-Ribosylnicotinamide | cytosol | 3.1.3.5 | emv:HQR01_12050 or fpla:A4U99_16375 | -
rxn01669_c: Nicotinamide-D-ribonucleotide amidohydrolase | H2O + Nicotinamide ribonucleotide <=> NH3 + Nicotinate ribonucleotide | cytosol | 3.5.1.42 | mhk:DFR87_07880 or emv:HQR01_10470 or emv:HQR01_09670 | -
rxn35310_c: Atp:Nicotinamide-Nucleotide Adenylyltransferase, Nucleus | Nicotinate ribonucleotide + ATP => Deamido-NAD + PPi | cytosol | 2.7.7.1, 2.7.7.18 | emv:HQR01_13270 or emv:HQR01_05890 or gdj:Gdia_1083 | -
rxn33083_c: Nad(+) Synthase (Glutamine-Hydrolysing) | H2O + ATP + L-Glutamine + Deamido-NAD => NAD + PPi + AMP + L-Glutamate + 2 H+ | cytosol | 6.3.5.1 | emv:HQR01_08260 | -
rxn02154_c: Deamino-NAD+ nucleotidohydrolase | H2O + Deamido-NAD <=> AMP + 2 H+ + Nicotinate ribonucleotide | cytosol | 3.6.1.22, 3.6.1.9 | mpa:MAP_3299c or emv:HQR01_09615 or emv:HQR01_02190 | -
rxn02400_c: Nicotinate D-ribonucleotide phosphohydrolase | H2O + Nicotinate ribonucleotide => Nicotinate D-ribonucleoside + Phosphate | cytosol | 3.1.3.5 | emv:HQR01_12050 or fpla:A4U99_16375 | -
rxn31946_c: Nicotinate Phosphoribosyltransferase | PPi + Nicotinate ribonucleotide <=> PRPP + Niacin | cytosol | 2.4.2.11 | aaxa:NCTC10138_01451 | -
rxn16315_c: nicotinate:cytochrome 6-oxidoreductase (hydroxylating) | Niacin + 2 Ferricytochrome + H2O <=> 2 Ferrocytochrome + 6-Hydroxynicotinate + 2 H+ | cytosol | 1.17.2.1 | metd:C0214_00680 or ado:A6F68_00953 or ttr:Tter_2353 or sus:Acid_4799 | -
rxn02523_c: Maleamate Amidohydrolase | Maleate + NH3 <=> Maleamate + H2O | cytosol | 3.5.1.107 | mjr:EB229_30820 | -

Genes: emv:HQR01_00790, emv:HQR01_00795, emv:HQR01_00785, metd:C0214_00680, ado:A6F68_00953, ttr:Tter_2353, sus:Acid_4799, emv:HQR01_13270, emv:HQR01_05890, gdj:Gdia_1083, emv:HQR01_12050, fpla:A4U99_16375, emv:HQR01_04445, mhk:DFR87_07880, emv:HQR01_10470, emv:HQR01_09670, emv:HQR01_08500, afs:AFR_33235, aaxa:NCTC10138_01451, emv:HQR01_08260, emv:HQR01_12160, saga:M5M_19155, mpa:MAP_3299c, emv:HQR01_09615, emv:HQR01_02190, mjr:EB229_30820